# Glutathione metabolism - Corynebacterium freneyi
KEGG pathway cfy00480
Organism: Corynebacterium freneyi (Prokaryotes > Bacteria > Actinomycetota > Corynebacterium)
Projected from a reference pathway through KEGG orthologs, so not all of it need apply to this organism.
Class: Metabolism > Metabolism of other amino acids

[Reactions]
  L-Glutamate => gamma-L-Glutamyl-L-cysteine. ATP + L-Glutamate + L-Cysteine <=> ADP + Orthophosphate + gamma-L-Glutamyl-L-cysteine (R00894, EC 6.3.2.2). Catalysed by glutamate---cysteine ligase / carboxylate-amine ligase: I6L56_07400.
  Glutathione => Glutathione disulfide. Hydrogen peroxide + 2 Glutathione <=> Glutathione disulfide + 2 H2O (R00274, EC 1.11.1.9). Catalysed by glutathione peroxidase: I6L56_06785.
  Cys-Gly => Glycine + L-Cysteine. Cys-Gly + H2O <=> L-Cysteine + Glycine (R00899, EC 3.4.11.1, 3.4.11.2). Catalysed by leucyl aminopeptidase: I6L56_04230; aminopeptidase N: pepN (I6L56_11885).
  R-S-Cysteinylglycine => S-Substituted L-cysteine + Glycine. R-S-Cysteinylglycine + H2O <=> S-Substituted L-cysteine + Glycine (R04951, EC 3.4.11.1, 3.4.11.2). Catalysed by leucyl aminopeptidase: I6L56_04230; aminopeptidase N: pepN.
  NADP+ => NADPH. Isocitrate + NADP+ <=> 2-Oxoglutarate + CO2 + NADPH + H+ (R00267, EC 1.1.1.42). Catalysed by isocitrate dehydrogenase: I6L56_10590.
  NADP+ => NADPH. 6-Phospho-D-gluconate + NADP+ <=> D-Ribulose 5-phosphate + CO2 + NADPH + H+ (R01528, EC 1.1.1.44). Catalysed by 6-phosphogluconate dehydrogenase: gndA (I6L56_03065).
  NADP+ => NADPH. beta-D-Glucose 6-phosphate + NADP+ <=> D-Glucono-1,5-lactone 6-phosphate + NADPH + H+ (R02736, EC 1.1.1.363, 1.1.1.49). Catalysed by glucose-6-phosphate 1-dehydrogenase: zwf (I6L56_02540).
